Organism: Homo sapiens
Modification: phosphorylation
Evidence: text mining, prediction, high-throughput screens or automatic expansion of pathway diagrams; not curated as such by hand; the effect may be indirect

Proteins and sites reported downstream:
CDKN1B: Thr157 [REACH; PMID 18570873]
EIF4EBP1: Thr70 [REACH; PMID 29611762]
GSK3B: Ser9 [REACH; PMID 17052453]
MAPKAP1: Thr86 [REACH; PMID 29497474]
MTOR: Ser2448 [REACH; PMID 12781866]
RPS6: Ser235 [REACH; PMID 12403809]; Ser236 [REACH; PMID 12403809]
RPS6KB1: Thr412 [REACH; PMID 12403809]
RPTOR: Ser792 [REACH; PMID 23116773]
[this protein]: Ser939 [REACH; PMID 27557496]; Ser1387 [REACH; PMID 23557706, 27557496]; Thr1462 [REACH; PMID 23557706]

Upstream protein: TSC2
Protein name: Tuberin